Organism: Ananas comosus
Source: MapMan bin assignment (PLAZA 5.0)

Phosphocholine phosphatase (3):
Aco009941, LOC109709866, LOC109716996

Kinase (3):
Aco009826, LOC109720981, Aco028135

MapMan bin: Lipid metabolism > glycerolipid biosynthesis > phosphatidylcholine > choline homeostasis
Identifier: 5.2.5.5
Parent bin: Lipid metabolism > glycerolipid biosynthesis > phosphatidylcholine
Child terms with annotated genes: Lipid metabolism > glycerolipid biosynthesis > phosphatidylcholine > choline homeostasis > phosphocholine phosphatase (3); Lipid metabolism > glycerolipid biosynthesis > phosphatidylcholine > choline homeostasis > choline kinase (3)
